S-adenosyl-L-methionine biosynthesis in Ulvibacterium marinum

Class: Amino-acid biosynthesis. Proteins placed by automatic annotation (unreviewed entries).

Sub-pathway: S-adenosyl-L-methionine from L-methionine
Step 1 of 1: methionine adenosyltransferase (EC 2.5.1.6). Genes: metK (D7Z94_20565, A0A3B0C1D9)
  L-methionine + ATP + H2O = S-adenosyl-L-methionine + phosphate + diphosphate [RHEA:21080]
